C21-steroid hormone metabolism in Pteropus alecto

Class: Lipid metabolism. Proteins placed by automatic annotation (unreviewed entries).

Member: cholesterol monooxygenase (side-chain-cleaving) (EC 1.14.15.6). Genes: PAL_GLEAN10013539 (L5JWR9)
  6 reduced [adrenodoxin] + cholesterol + 3 O2 + 6 H(+) = 4-methylpentanal + pregnenolone + 6 oxidized [adrenodoxin] + 4 H2O [RHEA:35739]
  2 reduced [adrenodoxin] + cholesterol + O2 + 2 H(+) = (22R)-hydroxycholesterol + 2 oxidized [adrenodoxin] + H2O [RHEA:34335]
  (20R,22R)-20,22-dihydroxycholesterol + 2 reduced [adrenodoxin] + O2 + 2 H(+) = 4-methylpentanal + pregnenolone + 2 oxidized [adrenodoxin] + 2 H2O [RHEA:34343]
